Photorespiration

Organism: Helianthus annuus
Source: Plant Reactome R-HAN-1119312; GO: photorespiration (GO:0009853)

Inferred computationally, by protein orthology, from the curated rice pathway; names of forms and residue numbers follow that pathway's proteins.

Part of: Metabolism and regulation

Steps (the source gives no order; links and order are inferred where one step's product is used by another):

Step 1. glycolate+O2 -> glyoxylate+H2O2
glycolate => glyoxylate
Compartment: peroxisomal matrix
Catalyst: Homologues of Glycolate oxidase, (S)-2-hydroxy-acid oxidase activity (EC 1.1.3.15)
Where:
  Homologues of Glycolate oxidase = any of LOC110878548, LOC110897523, LOC110895281
Leads to: step 4, step 2

Step 2. serine+glyoxylate -> glycine+hydroxypyruvate
L-Ser + glyoxylate => hydroxypyruvate + Gly
Compartment: peroxisomal matrix
Catalyst: LOC110895839, L-serine:glyoxylate transaminase activity (EC 2.6.1.45)
Where:
  L-Ser = L-serine
  hydroxypyruvate = 3-hydroxypyruvic acid
  Gly = glycine
Leads to: step 3

Step 3. hydroxypyruvate+NADH -> glycerate+NAD+
hydroxypyruvate + NADH => glycerate + NAD+
Compartment: peroxisomal matrix
Catalyst: LOC110921272, hydroxypyruvate reductase (NADH) activity (EC 1.1.1.29)
Where:
  glycerate = D-glyceric acid

Step 4. glyoxylate+glutamate -> glycine+alpha-ketoglutarate
L-Glu + glyoxylate => Gly + 2OG
Compartment: peroxisomal matrix
Catalyst: LOC110871636, glycine:2-oxoglutarate transaminase activity (EC 2.6.1.4)
Where:
  L-Glu = L-glutamic acid
  2OG = 2-oxoglutarate(2-)

Step 5. D-ribulose-1,5-bisphosphate+O2 -> 2-phosphoglycolate+3-phosphoglycerate
D-ribulose-1,5-bisphosphate + O2 => 2-phosphoglycolate + 3PG
Compartment: chloroplast
Catalyst: RuBisCO, ribulose-bisphosphate carboxylase activity (EC 4.1.1.39)
Where:
  D-ribulose-1,5-bisphosphate = D-ribose 1,5-bisphosphate
  2-phosphoglycolate = 2-phosphoglycolic acid
  3PG = 3-phosphonato-D-glycerate(3-)
  RuBisCO = complex of Homologues of rbcS, Ghost homologue of rbcL
  Homologues of rbcS = any of LOC110922518, LOC110917772, HanXRQr2_Chr16g0767391, LOC110889801, LOC110889424, LOC110889450, HanXRQr2_Chr11g0470731, LOC110889449, LOC110917782, LOC110917781
Leads to: step 6

Step 6. 2-phosphoglycolate+H2O -> glycolate+phosphate
2-phosphoglycolate + H2O => glycolate + phosphate
Compartment: chloroplast
Catalyst: LOC110944069, phosphoglycolate phosphatase activity (EC 3.1.3.18)
Where:
  glycolate = glycolic acid

Step 7. glycine+5,10-CH2-THF -> serine+THF
Gly + 5,10-methylene-THF => L-Ser + THF
Compartment: mitochondrial matrix
Where:
  5,10-methylene-THF = (6R)-5,10-methylenetetrahydrofolate(2-)
  THF = (6S)-5,6,7,8-tetrahydrofolate(2-)
Leads to: step 8

Step 8. glycine+NAD+THF -> 5,10-ch2-THF+CO2+NH3+NADH
Gly + NAD+ + THF => 5,10-methylene-THF + CO2 + NADH + NH3
Compartment: mitochondrial matrix
Catalyst: GDC, glycine dehydrogenase (decarboxylating) activity (EC 1.4.4.2)
Where:
  GDC = complex of GDC-H, Homologues of 2-oxoglutarate dehydrogenase, Homologues of GDC-P, LOC110910763
  GDC-H = any of LOC110903792, LOC110909943, Homologues of GDC-H
  Homologues of GDC-H = any of LOC110864527, LOC118489071
  Homologues of 2-oxoglutarate dehydrogenase = any of LOC110878054, LOC110897535, LOC110891536
  Homologues of GDC-P = any of LOC110899175, LOC110865084
Leads to: step 7

Step 9. glycerate+ATP -> 3-phosphoglycerate+ADP
glycerate + ATP => ADP + 3PG
Compartment: chloroplast

Participating genes (27): HanXRQr2_Chr11g0470731, HanXRQr2_Chr16g0767391, LOC110864527, LOC110865084, LOC110871636, LOC110878054, LOC110878548, LOC110889424, LOC110889449, LOC110889450, LOC110889801, LOC110891536, LOC110895281, LOC110895839, LOC110897523, LOC110897535, LOC110899175, LOC110903792, LOC110909943, LOC110910763, LOC110917772, LOC110917781, LOC110917782, LOC110921272, LOC110922518, LOC110944069, LOC118489071